Regulon: Jcr4S00433.80 targets (part 4 of 4)
Species: Jatropha curcas
Database: PlantRegMap
Method: promoter scan with the factor's binding motif, no further support

Genes with the motif in their promoter, continued:
Jcr4S13767.20, Jcr4S13778.20, Jcr4S13778.30, Jcr4S13793.30, Jcr4S13802.10, Jcr4S13805.10, Jcr4S13809.10, Jcr4S13814.10, Jcr4S13815.50, Jcr4S13825.10, Jcr4S13825.20, Jcr4S13825.30, Jcr4S13850.10, Jcr4S13850.30, Jcr4S13852.10, Jcr4S13859.20, Jcr4S13870.10, Jcr4S13876.10, Jcr4S13876.20, Jcr4S13883.20, Jcr4S13893.10, Jcr4S13895.10, Jcr4S13897.30, Jcr4S13902.10, Jcr4S13905.40,
Jcr4S13910.10, Jcr4S13916.20, Jcr4S13917.20, Jcr4S13922.10, Jcr4S13928.20, Jcr4S13936.20, Jcr4S13949.30, Jcr4S13951.20, Jcr4S13957.10, Jcr4S13967.10, Jcr4S13982.10, Jcr4S13983.10, Jcr4S13992.10, Jcr4S14000.10, Jcr4S14002.10, Jcr4S14002.20, Jcr4S14013.50, Jcr4S14023.20, Jcr4S14043.30, Jcr4S14076.10, Jcr4S14077.30, Jcr4S14092.20, Jcr4S14117.10, Jcr4S14135.10, Jcr4S14159.10,
Jcr4S14162.10, Jcr4S14164.10, Jcr4S14170.10, Jcr4S14196.10, Jcr4S14200.30, Jcr4S14203.10, Jcr4S14210.20, Jcr4S14228.10, Jcr4S14229.10, Jcr4S14235.10, Jcr4S14239.30, Jcr4S14258.10, Jcr4S14262.20, Jcr4S14267.20, Jcr4S14272.10, Jcr4S14279.20, Jcr4S14290.10, Jcr4S14295.10, Jcr4S14316.20, Jcr4S14327.20, Jcr4S14330.10, Jcr4S14356.10, Jcr4S14361.10, Jcr4S14369.20, Jcr4S14369.30,
Jcr4S14370.20, Jcr4S14390.10, Jcr4S14407.10, Jcr4S14413.10, Jcr4S14423.20, Jcr4S14461.30, Jcr4S14475.10, Jcr4S14505.10, Jcr4S14535.20, Jcr4S14549.10, Jcr4S14568.10, Jcr4S14569.10, Jcr4S14570.10, Jcr4S14571.10, Jcr4S14579.10, Jcr4S14587.10, Jcr4S14595.10, Jcr4S14597.10, Jcr4S14623.10, Jcr4S14624.10, Jcr4S14660.10, Jcr4S14674.20, Jcr4S14682.10, Jcr4S14706.10, Jcr4S14719.10,
Jcr4S14735.10, Jcr4S14744.10, Jcr4S14761.10, Jcr4S14768.10, Jcr4S14776.10, Jcr4S14802.10, Jcr4S14805.10, Jcr4S14810.10, Jcr4S14821.10, Jcr4S14856.20, Jcr4S14859.20, Jcr4S14863.10, Jcr4S14885.10, Jcr4S14911.10, Jcr4S14915.10, Jcr4S14935.10, Jcr4S14966.10, Jcr4S15048.10, Jcr4S15051.30, Jcr4S15060.10, Jcr4S15071.10, Jcr4S15074.10, Jcr4S15080.10, Jcr4S15085.10, Jcr4S15091.10,
Jcr4S15095.10, Jcr4S15102.10, Jcr4S15108.10, Jcr4S15111.10, Jcr4S15151.20, Jcr4S15157.10, Jcr4S15179.10, Jcr4S15180.10, Jcr4S15183.10, Jcr4S15195.10, Jcr4S15212.20, Jcr4S15213.20, Jcr4S15225.20, Jcr4S15258.10, Jcr4S15259.10, Jcr4S15261.10, Jcr4S15269.20, Jcr4S15289.10, Jcr4S15293.10, Jcr4S15304.10, Jcr4S15309.10, Jcr4S15311.10, Jcr4S15311.20, Jcr4S15322.10, Jcr4S15342.10,
Jcr4S15356.10, Jcr4S15359.10, Jcr4S15360.10, Jcr4S15361.20, Jcr4S15363.10, Jcr4S15371.10, Jcr4S15380.20, Jcr4S15381.10, Jcr4S15391.10, Jcr4S15419.10, Jcr4S15438.10, Jcr4S15441.10, Jcr4S15457.10, Jcr4S15459.10, Jcr4S15466.20, Jcr4S15505.10, Jcr4S15510.10, Jcr4S15522.10, Jcr4S15547.10, Jcr4S15569.10, Jcr4S15574.10, Jcr4S15591.10, Jcr4S15604.20, Jcr4S15605.10, Jcr4S15605.20,
Jcr4S15610.20, Jcr4S15623.10, Jcr4S15630.10, Jcr4S15632.10, Jcr4S15644.10, Jcr4S15646.20, Jcr4S15668.20, Jcr4S15677.20, Jcr4S15678.10, Jcr4S15685.10, Jcr4S15690.20, Jcr4S15696.10, Jcr4S15708.10, Jcr4S15716.20, Jcr4S15722.10, Jcr4S15722.20, Jcr4S15727.10, Jcr4S15758.10, Jcr4S15780.10, Jcr4S15809.20, Jcr4S15809.40, Jcr4S15811.10, Jcr4S15812.20, Jcr4S15841.10, Jcr4S15858.20,
Jcr4S15859.10, Jcr4S15874.10, Jcr4S15876.30, Jcr4S15883.40, Jcr4S15884.10, Jcr4S15886.10, Jcr4S15894.10, Jcr4S15899.20, Jcr4S15920.20, Jcr4S15920.30, Jcr4S15922.40, Jcr4S15925.10, Jcr4S15930.70, Jcr4S15936.20, Jcr4S15940.30, Jcr4S15943.30, Jcr4S15944.10, Jcr4S15947.10, Jcr4S15958.10, Jcr4S15960.20, Jcr4S15984.10, Jcr4S15989.10, Jcr4S15992.20, Jcr4S16015.10, Jcr4S16023.10,
Jcr4S16023.30, Jcr4S16027.10, Jcr4S16027.20, Jcr4S16027.30, Jcr4S16028.10, Jcr4S16042.20, Jcr4S16052.30, Jcr4S16055.20, Jcr4S16063.20, Jcr4S16070.30, Jcr4S16078.20, Jcr4S16080.10, Jcr4S16080.20, Jcr4S16081.20, Jcr4S16082.40, Jcr4S16088.10, Jcr4S16099.20, Jcr4S16109.20, Jcr4S16112.10, Jcr4S16116.40, Jcr4S16118.20, Jcr4S16119.10, Jcr4S16126.50, Jcr4S16131.20, Jcr4S16136.20,
Jcr4S16138.10, Jcr4S16150.10, Jcr4S16151.20, Jcr4S16159.10, Jcr4S16168.10, Jcr4S16177.30, Jcr4S16178.30, Jcr4S16183.10, Jcr4S16194.20, Jcr4S16197.30, Jcr4S16226.20, Jcr4S16228.30, Jcr4S16231.10, Jcr4S16236.10, Jcr4S16243.20, Jcr4S16249.20, Jcr4S16249.40, Jcr4S16249.50, Jcr4S16255.10, Jcr4S16283.10, Jcr4S16291.10, Jcr4S16305.20, Jcr4S16319.20, Jcr4S16319.30, Jcr4S16323.10,
Jcr4S16328.10, Jcr4S16342.20, Jcr4S16355.20, Jcr4S16364.10, Jcr4S16375.10, Jcr4S16387.20, Jcr4S16390.20, Jcr4S16404.20, Jcr4S16409.10, Jcr4S16414.20, Jcr4S16425.30, Jcr4S16425.40, Jcr4S16450.30, Jcr4S16453.10, Jcr4S16464.10, Jcr4S16468.10, Jcr4S16471.30, Jcr4S16471.40, Jcr4S16486.10, Jcr4S16490.10, Jcr4S16491.20, Jcr4S16496.10, Jcr4S16497.20, Jcr4S16503.10, Jcr4S16514.30,
Jcr4S16520.20, Jcr4S16522.20, Jcr4S16531.10, Jcr4S16533.10, Jcr4S16535.10, Jcr4S16549.10, Jcr4S16552.10, Jcr4S16560.10, Jcr4S16560.60, Jcr4S16560.70, Jcr4S16562.10, Jcr4S16567.20, Jcr4S16579.20, Jcr4S16585.30, Jcr4S16587.10, Jcr4S16589.10, Jcr4S16594.10, Jcr4S16605.10, Jcr4S16606.10, Jcr4S16611.10, Jcr4S16618.40, Jcr4S16626.10, Jcr4S16628.10, Jcr4S16630.20, Jcr4S16653.20,
Jcr4S16662.10, Jcr4S16673.10, Jcr4S16677.10, Jcr4S16687.20, Jcr4S16689.10, Jcr4S16692.10, Jcr4S16696.10, Jcr4S16697.10, Jcr4S16702.10, Jcr4S16702.20, Jcr4S16705.10, Jcr4S16706.40, Jcr4S16724.20, Jcr4S16726.20, Jcr4S16726.30, Jcr4S16743.10, Jcr4S16746.10, Jcr4S16747.40, Jcr4S16762.10, Jcr4S16772.10, Jcr4S16775.10, Jcr4S16776.10, Jcr4S16785.10, Jcr4S16785.20, Jcr4S16788.20,
Jcr4S16791.30, Jcr4S16801.20, Jcr4S16802.10, Jcr4S16812.10, Jcr4S16816.20, Jcr4S16826.10, Jcr4S16826.20, Jcr4S16827.20, Jcr4S16832.10, Jcr4S16838.10, Jcr4S16845.20, Jcr4S16847.20, Jcr4S16850.20, Jcr4S16852.10, Jcr4S16855.10, Jcr4S16868.10, Jcr4S16878.30, Jcr4S16883.10, Jcr4S16886.10, Jcr4S16888.10, Jcr4S16891.10, Jcr4S16897.20, Jcr4S16898.20, Jcr4S16908.10, Jcr4S16909.10,
Jcr4S16911.10, Jcr4S16922.10, Jcr4S16925.10, Jcr4S16927.20, Jcr4S16934.20, Jcr4S16938.10, Jcr4S16945.10, Jcr4S16951.20, Jcr4S16956.20, Jcr4S16959.20, Jcr4S16959.30, Jcr4S16959.40, Jcr4S16969.20, Jcr4S16973.10, Jcr4S16980.20, Jcr4S16981.40, Jcr4S16987.10, Jcr4S16987.30, Jcr4S16992.10, Jcr4S16994.20, Jcr4S16995.20, Jcr4S16995.40, Jcr4S16996.10, Jcr4S17000.10, Jcr4S17001.10,
Jcr4S17001.20, Jcr4S17004.10, Jcr4S17011.10, Jcr4S17014.20, Jcr4S17024.10, Jcr4S17025.20, Jcr4S17027.10, Jcr4S17027.20, Jcr4S17027.50, Jcr4S17038.10, Jcr4S17040.20, Jcr4S17047.20, Jcr4S17057.20, Jcr4S17060.10, Jcr4S17161.10, Jcr4S17170.10, Jcr4S17173.30, Jcr4S17182.20, Jcr4S17202.10, Jcr4S17210.10, Jcr4S17222.10, Jcr4S17222.30, Jcr4S17244.30, Jcr4S17247.10, Jcr4S17253.30,
Jcr4S17254.10, Jcr4S17311.10, Jcr4S17379.10, Jcr4S17406.10, Jcr4S17456.10, Jcr4S17456.20, Jcr4S17465.10, Jcr4S17499.10, Jcr4S17499.20, Jcr4S17523.10, Jcr4S17530.20, Jcr4S17537.20, Jcr4S17540.10, Jcr4S17543.10, Jcr4S17548.10, Jcr4S17579.10, Jcr4S17589.10, Jcr4S17590.10, Jcr4S17593.10, Jcr4S17613.10, Jcr4S17623.10, Jcr4S17645.10, Jcr4S17646.10, Jcr4S17653.10, Jcr4S17670.10,
Jcr4S17682.10, Jcr4S17684.10, Jcr4S17721.10, Jcr4S17738.10, Jcr4S17751.10, Jcr4S17772.10, Jcr4S17787.10, Jcr4S17798.10, Jcr4S17810.10, Jcr4S17823.20, Jcr4S17833.30, Jcr4S17852.30, Jcr4S17863.10, Jcr4S17864.10, Jcr4S17880.10, Jcr4S17919.10, Jcr4S17940.10, Jcr4S17940.20, Jcr4S17944.20, Jcr4S17979.10, Jcr4S17997.10, Jcr4S18001.10, Jcr4S18076.10, Jcr4S18086.10, Jcr4S18093.10,
Jcr4S18111.10, Jcr4S18162.10, Jcr4S18195.10, Jcr4S18220.20, Jcr4S18330.10, Jcr4S18338.10, Jcr4S18379.30, Jcr4S18431.30, Jcr4S18458.10, Jcr4S18460.10, Jcr4S18470.10, Jcr4S18482.10, Jcr4S18494.10, Jcr4S18500.10, Jcr4S18511.10, Jcr4S18528.10, Jcr4S18531.10, Jcr4S18551.20, Jcr4S18564.10, Jcr4S18581.10, Jcr4S18591.10, Jcr4S18635.10, Jcr4S18647.10, Jcr4S18651.10, Jcr4S18671.20,
Jcr4S18696.10, Jcr4S18698.10, Jcr4S18701.10, Jcr4S18711.10, Jcr4S18722.10, Jcr4S18722.20, Jcr4S18727.10, Jcr4S18731.10, Jcr4S18738.10, Jcr4S18749.10, Jcr4S18792.20, Jcr4S18810.10, Jcr4S18832.10, Jcr4S18854.10, Jcr4S18857.10, Jcr4S18863.10, Jcr4S18882.10, Jcr4S18888.10, Jcr4S18949.10, Jcr4S18951.10, Jcr4S18955.10, Jcr4S18960.10, Jcr4S18971.10, Jcr4S18982.20, Jcr4S19025.10,
Jcr4S19029.20, Jcr4S19039.10, Jcr4S19040.10, Jcr4S19056.10, Jcr4S19066.20, Jcr4S19127.10, Jcr4S19127.20, Jcr4S19135.10, Jcr4S19152.10, Jcr4S19162.10, Jcr4S19175.10, Jcr4S19181.30, Jcr4S19183.10, Jcr4S19207.10, Jcr4S19208.10, Jcr4S19245.10, Jcr4S19246.10, Jcr4S19248.10, Jcr4S19258.10, Jcr4S19264.30, Jcr4S19294.10, Jcr4S19295.10, Jcr4S19304.10, Jcr4S19309.10, Jcr4S19314.20,
Jcr4S19329.10, Jcr4S19376.10, Jcr4S19393.10, Jcr4S19397.30, Jcr4S19421.10, Jcr4S19423.10, Jcr4S19425.10, Jcr4S19434.10, Jcr4S19440.10, Jcr4S19468.10, Jcr4S19469.10, Jcr4S19477.10, Jcr4S19485.10, Jcr4S19519.20, Jcr4S19529.10, Jcr4S19553.20, Jcr4S19575.10, Jcr4S19577.10, Jcr4S19588.10, Jcr4S19595.10, Jcr4S19596.10, Jcr4S19608.20, Jcr4S19623.10, Jcr4S19630.10, Jcr4S19632.20,
Jcr4S19645.10, Jcr4S19654.10, Jcr4S19681.10, Jcr4S19681.30, Jcr4S19683.10, Jcr4S19705.10, Jcr4S19706.10, Jcr4S19709.10, Jcr4S19715.10, Jcr4S19726.20, Jcr4S19731.50, Jcr4S19742.10, Jcr4S19766.10, Jcr4S19776.10, Jcr4S19779.10, Jcr4S19789.20, Jcr4S19792.20, Jcr4S19793.10, Jcr4S19799.10, Jcr4S19801.10, Jcr4S19803.20, Jcr4S19807.10, Jcr4S19814.20, Jcr4S19818.20, Jcr4S19826.10,
Jcr4S19835.10, Jcr4S19843.10, Jcr4S19857.10, Jcr4S19871.10, Jcr4S19879.10, Jcr4S19923.10, Jcr4S19925.10, Jcr4S19954.10, Jcr4S19969.20, Jcr4S19982.40, Jcr4S19995.10, Jcr4S20015.20, Jcr4S20020.10, Jcr4S20030.20, Jcr4S20032.10, Jcr4S20032.30, Jcr4S20034.20, Jcr4S20035.10, Jcr4S20041.10, Jcr4S20049.30, Jcr4S20071.20, Jcr4S20078.10, Jcr4S20080.10, Jcr4S20085.10, Jcr4S20097.10,
Jcr4S20098.30, Jcr4S20108.20, Jcr4S20108.30, Jcr4S20118.20, Jcr4S20134.10, Jcr4S20135.10, Jcr4S20139.20, Jcr4S20147.10, Jcr4S20150.10, Jcr4S20158.10, Jcr4S20158.30, Jcr4S20166.10, Jcr4S20167.10, Jcr4S20187.10, Jcr4S20196.10, Jcr4S20200.20, Jcr4S20205.10, Jcr4S20220.20, Jcr4S20228.10, Jcr4S20229.20, Jcr4S20231.20, Jcr4S20238.10, Jcr4S20245.10, Jcr4S20268.20, Jcr4S20268.30,
Jcr4S20275.30, Jcr4S20275.40, Jcr4S20278.10, Jcr4S20278.40, Jcr4S20280.10, Jcr4S20280.20, Jcr4S20282.10, Jcr4S20286.30, Jcr4S20294.20, Jcr4S20309.20, Jcr4S20331.20, Jcr4S20338.20, Jcr4S20341.30, Jcr4S20348.40, Jcr4S20350.10, Jcr4S20354.10, Jcr4S20356.20, Jcr4S20357.10, Jcr4S20360.10, Jcr4S20364.10, Jcr4S20367.10, Jcr4S20369.20, Jcr4S20378.20, Jcr4S20379.20, Jcr4S20384.10,
Jcr4S20388.20, Jcr4S20389.10, Jcr4S20390.10, Jcr4S20393.10, Jcr4S20395.10, Jcr4S20402.10, Jcr4S20415.10, Jcr4S20415.20, Jcr4S20416.20, Jcr4S20421.20, Jcr4S20423.10, Jcr4S20427.20, Jcr4S20449.10, Jcr4S20458.20, Jcr4S20465.20, Jcr4S20475.20, Jcr4S20484.10, Jcr4S20494.10, Jcr4S20501.20, Jcr4S20506.10, Jcr4S20509.20, Jcr4S20520.10, Jcr4S20522.20, Jcr4S20536.30, Jcr4S20542.10,
Jcr4S20583.10, Jcr4S20588.10, Jcr4S20588.30, Jcr4S20589.10, Jcr4S20624.10, Jcr4S20641.20, Jcr4S20641.30, Jcr4S20652.10, Jcr4S20659.10, Jcr4S20660.20, Jcr4S20675.10, Jcr4S20682.10, Jcr4S20708.10, Jcr4S20713.10, Jcr4S20721.10, Jcr4S20723.10, Jcr4S20737.50, Jcr4S20737.60, Jcr4S20743.10, Jcr4S20746.10, Jcr4S20749.20, Jcr4S20766.20, Jcr4S20769.30, Jcr4S20773.20, Jcr4S20773.30,
Jcr4S20775.20, Jcr4S20775.30, Jcr4S20775.40, Jcr4S20777.10, Jcr4S20781.10, Jcr4S20787.10, Jcr4S20794.20, Jcr4S20804.20, Jcr4S20820.10, Jcr4S20825.30, Jcr4S20831.20, Jcr4S20838.10, Jcr4S20847.20, Jcr4S20853.30, Jcr4S20853.40, Jcr4S20855.10, Jcr4S20862.10, Jcr4S20880.10, Jcr4S20885.30, Jcr4S20896.10, Jcr4S20902.10, Jcr4S20905.10, Jcr4S20915.10, Jcr4S20926.20, Jcr4S20928.10,
Jcr4S20930.10, Jcr4S20941.30, Jcr4S20957.10, Jcr4S20960.10, Jcr4S20960.20, Jcr4S20964.20, Jcr4S20969.20, Jcr4S20976.10, Jcr4S20991.20, Jcr4S21018.30, Jcr4S21026.20, Jcr4S21042.10, Jcr4S21058.10, Jcr4S21093.10, Jcr4S21093.20, Jcr4S21097.10, Jcr4S21105.10, Jcr4S21112.10, Jcr4S21138.10, Jcr4S21151.10, Jcr4S21158.20, Jcr4S21168.10, Jcr4S21168.40, Jcr4S21215.10, Jcr4S21221.10,
Jcr4S21243.10, Jcr4S21244.10, Jcr4S21254.20, Jcr4S21260.40, Jcr4S21275.10, Jcr4S21275.30, Jcr4S21278.20, Jcr4S21287.10, Jcr4S21288.20, Jcr4S21289.10, Jcr4S21293.10, Jcr4S21293.30, Jcr4S21297.10, Jcr4S21299.10, Jcr4S21299.20, Jcr4S21303.10, Jcr4S21307.10, Jcr4S21322.10, Jcr4S21323.10, Jcr4S21324.20, Jcr4S21325.40, Jcr4S21330.30, Jcr4S21343.20, Jcr4S21352.10, Jcr4S21356.10,
Jcr4S21358.40, Jcr4S21370.20, Jcr4S21374.10, Jcr4S21377.10, Jcr4S21377.20, Jcr4S21382.10, Jcr4S21387.10, Jcr4S21396.10, Jcr4S21398.10, Jcr4S21405.30, Jcr4S21407.10, Jcr4S21419.20, Jcr4S21425.20, Jcr4S21431.10, Jcr4S21432.10, Jcr4S21443.20, Jcr4S21445.10, Jcr4S21453.10, Jcr4S21462.50, Jcr4S21465.30, Jcr4S21471.10, Jcr4S21488.10, Jcr4S21493.30, Jcr4S21506.10, Jcr4S21508.20,
Jcr4S21519.10, Jcr4S21519.20, Jcr4S21525.20, Jcr4S21525.30, Jcr4S21527.10, Jcr4S21533.30, Jcr4S21535.10, Jcr4S21545.10, Jcr4S21547.10, Jcr4S21549.10, Jcr4S21550.20, Jcr4S21550.30, Jcr4S21558.10, Jcr4S21567.30, Jcr4S21570.10, Jcr4S21572.20, Jcr4S21572.30, Jcr4S21583.10, Jcr4S21586.20, Jcr4S21600.20, Jcr4S21609.20, Jcr4S21680.10, Jcr4S21729.10, Jcr4S21860.10, Jcr4S21876.10,
Jcr4S21918.10, Jcr4S21920.20, Jcr4S21924.10, Jcr4S21961.10, Jcr4S21964.10, Jcr4S21982.10, Jcr4S22003.10, Jcr4S22003.30, Jcr4S22036.10, Jcr4S22120.10, Jcr4S22168.10, Jcr4S22172.10, Jcr4S22182.10, Jcr4S22297.10, Jcr4S22344.10, Jcr4S22350.10, Jcr4S22388.10, Jcr4S22395.10, Jcr4S22404.10, Jcr4S22446.10, Jcr4S22485.10, Jcr4S22492.20, Jcr4S22516.10, Jcr4S22524.10, Jcr4S22550.20,
Jcr4S22569.10, Jcr4S22578.10, Jcr4S22592.10, Jcr4S22614.10, Jcr4S22614.30, Jcr4S22624.10, Jcr4S22642.10, Jcr4S22663.10, Jcr4S22720.10, Jcr4S22749.10, Jcr4S22777.10, Jcr4S22791.10, Jcr4S22827.10, Jcr4S22876.20, Jcr4S22881.10, Jcr4S22918.10, Jcr4S22933.20, Jcr4S22963.20, Jcr4S23008.10, Jcr4S23011.10, Jcr4S23025.10, Jcr4S23039.10, Jcr4S23078.10, Jcr4S23079.20, Jcr4S23089.10,
Jcr4S23097.10, Jcr4S23104.10, Jcr4S23109.10, Jcr4S23113.20, Jcr4S23122.10, Jcr4S23161.10, Jcr4S23187.10, Jcr4S23193.10, Jcr4S23215.10, Jcr4S23269.10, Jcr4S23275.10, Jcr4S23302.10, Jcr4S23324.10, Jcr4S23356.10, Jcr4S23369.10, Jcr4S23398.10, Jcr4S23417.10, Jcr4S23487.10, Jcr4S23490.10, Jcr4S23534.10, Jcr4S23559.10, Jcr4S23582.10, Jcr4S23636.20, Jcr4S23660.10, Jcr4S23691.10,
Jcr4S23701.10, Jcr4S23723.10, Jcr4S23737.10, Jcr4S23811.10, Jcr4S23826.10, Jcr4S23830.10, Jcr4S23844.10, Jcr4S23844.20, Jcr4S23854.10, Jcr4S23874.10, Jcr4S23938.10, Jcr4S23954.10, Jcr4S23959.10, Jcr4S23969.10, Jcr4S23978.10, Jcr4S24021.10, Jcr4S24054.10, Jcr4S24065.10, Jcr4S24069.10, Jcr4S24070.40, Jcr4S24118.10, Jcr4S24119.20, Jcr4S24164.10, Jcr4S24198.10, Jcr4S24278.20,
Jcr4S24285.10, Jcr4S24298.10, Jcr4S24332.10, Jcr4S24360.10, Jcr4S24392.10, Jcr4S24412.10, Jcr4S24492.10, Jcr4S24512.10, Jcr4S24514.10, Jcr4S24529.10, Jcr4S24546.20, Jcr4S24548.10, Jcr4S24556.10, Jcr4S24560.10, Jcr4S24598.20, Jcr4S24608.10, Jcr4S24611.10, Jcr4S24612.10, Jcr4S24621.10, Jcr4S24635.10, Jcr4S24642.10, Jcr4S24664.10, Jcr4S24664.20, Jcr4S24671.10, Jcr4S24672.10,
Jcr4S24699.10, Jcr4S24700.10, Jcr4S24718.10, Jcr4S24719.20, Jcr4S24734.10, Jcr4S24821.10, Jcr4S24844.10, Jcr4S24847.10, Jcr4S24857.10, Jcr4S24868.10, Jcr4S24886.20, Jcr4S24899.10, Jcr4S24900.10, Jcr4S24909.10, Jcr4S24911.10, Jcr4S24928.10, Jcr4S24949.10, Jcr4S24968.10, Jcr4S24982.10, Jcr4S25024.20, Jcr4S25041.10, Jcr4S25056.10, Jcr4S25072.10, Jcr4S25079.10, Jcr4S25099.10,
Jcr4S25106.10, Jcr4S25115.10, Jcr4S25130.10, Jcr4S25168.10, Jcr4S25190.10, Jcr4S25191.10, Jcr4S25192.10, Jcr4S25193.20, Jcr4S25209.10, Jcr4S25217.10, Jcr4S25235.10, Jcr4S25247.30, Jcr4S25287.10, Jcr4S25290.10, Jcr4S25291.10, Jcr4S25299.10, Jcr4S25305.20, Jcr4S25307.10, Jcr4S25322.10, Jcr4S25382.10, Jcr4S25407.10, Jcr4S25415.10, Jcr4S25428.10, Jcr4S25463.10, Jcr4S25466.10,
Jcr4S25476.10, Jcr4S25476.40, Jcr4S25511.10, Jcr4S25515.10, Jcr4S25603.20, Jcr4S25644.20, Jcr4S25663.10, Jcr4S25669.20, Jcr4S25694.30, Jcr4S25745.10, Jcr4S25756.10, Jcr4S25758.10, Jcr4S25786.10, Jcr4S25797.10, Jcr4S25797.20, Jcr4S25798.20, Jcr4S25821.10, Jcr4S25846.10, Jcr4S25852.10, Jcr4S25854.10, Jcr4S25878.10, Jcr4S25892.10, Jcr4S25900.20, Jcr4S25906.20, Jcr4S25931.20,
Jcr4S25937.10, Jcr4S25951.30, Jcr4S25953.10, Jcr4S25955.20, Jcr4S25958.10, Jcr4S25964.10, Jcr4S25964.20, Jcr4S25964.30, Jcr4S25980.10, Jcr4S25984.20, Jcr4S25987.20, Jcr4S25988.30, Jcr4S26026.30, Jcr4S26028.10, Jcr4S26056.10, Jcr4S26061.10, Jcr4S26086.10, Jcr4S26092.30, Jcr4S26095.10, Jcr4S26101.10, Jcr4S26105.10, Jcr4S26108.10, Jcr4S26108.20, Jcr4S26128.10, Jcr4S26135.10,
Jcr4S26141.10, Jcr4S26143.10, Jcr4S26150.10, Jcr4S26158.10, Jcr4S26164.30, Jcr4S26169.20, Jcr4S26184.20, Jcr4S26196.10, Jcr4S26199.10, Jcr4S26217.20, Jcr4S26223.10, Jcr4S26233.10, Jcr4S26244.10, Jcr4S26247.10, Jcr4S26248.10, Jcr4S26254.10, Jcr4S26260.20, Jcr4S26279.10, Jcr4S26298.10, Jcr4S26385.10, Jcr4S26388.10, Jcr4S26405.10, Jcr4S26415.10, Jcr4S26443.10, Jcr4S26462.10,
Jcr4S26469.20, Jcr4S26479.10, Jcr4S26484.10, Jcr4S26494.10, Jcr4S26510.10, Jcr4S26510.20, Jcr4S26535.10, Jcr4S26535.20, Jcr4S26536.10, Jcr4S26536.30, Jcr4S26544.10, Jcr4S26551.10, Jcr4S26555.10, Jcr4S26555.20, Jcr4S26557.10, Jcr4S26565.60, Jcr4S26568.20, Jcr4S26580.20, Jcr4S26592.10, Jcr4S26594.10, Jcr4S26598.20, Jcr4S26600.20, Jcr4S26603.20, Jcr4S26610.10, Jcr4S26617.20,
Jcr4S26619.10, Jcr4S26638.10, Jcr4S26663.10, Jcr4S26668.10, Jcr4S26678.20, Jcr4S26685.10, Jcr4S26696.10, Jcr4S26704.30, Jcr4S26704.60, Jcr4S26716.20, Jcr4S26754.10, Jcr4S26762.10, Jcr4S26767.10, Jcr4S26796.10, Jcr4S26802.10, Jcr4S26810.20, Jcr4S26810.30, Jcr4S26821.10, Jcr4S26831.10, Jcr4S26835.10, Jcr4S26844.10, Jcr4S26845.10, Jcr4S26851.10, Jcr4S26860.30, Jcr4S26862.20,
Jcr4S26863.30, Jcr4S26874.10, Jcr4S26883.20, Jcr4S26888.20, Jcr4S26889.20, Jcr4S26891.10, Jcr4S26892.10, Jcr4S26892.20, Jcr4S26899.10, Jcr4S26902.10, Jcr4S26903.10, Jcr4S26909.10, Jcr4S26918.10, Jcr4S26922.20, Jcr4S26937.20, Jcr4S26940.10, Jcr4S26941.20, Jcr4S26944.40, Jcr4S26946.20, Jcr4S26951.10, Jcr4S26951.20, Jcr4S26958.30, Jcr4S26962.10, Jcr4S26964.10, Jcr4S26972.20,
Jcr4S26975.10, Jcr4S26977.10, Jcr4S26977.20, Jcr4S26978.10, Jcr4S26984.20, Jcr4S26988.10, Jcr4S26988.20, Jcr4S26989.10, Jcr4S26993.20, Jcr4S26995.20, Jcr4S26998.10, Jcr4S27000.10, Jcr4S27001.10, Jcr4S27008.10, Jcr4S27010.10, Jcr4S27017.20, Jcr4S27018.20, Jcr4S27020.10, Jcr4S27021.20, Jcr4S27027.30, Jcr4S27028.20, Jcr4S27030.10, Jcr4S27034.20, Jcr4S27035.20, Jcr4S27054.30,
Jcr4S27058.10, Jcr4S27059.20, Jcr4S27061.10, Jcr4S27062.20, Jcr4S27064.20, Jcr4S27065.20, Jcr4S27075.20, Jcr4S27099.30, Jcr4S27110.10, Jcr4S27141.10, Jcr4S27193.20, Jcr4S27197.10, Jcr4S27223.10, Jcr4S27234.10, Jcr4S27235.20, Jcr4S27271.10, Jcr4S27277.10, Jcr4S27295.10, Jcr4S27319.10, Jcr4S27324.10, Jcr4S27328.10, Jcr4S27341.10, Jcr4S27360.10, Jcr4S27372.10, Jcr4S27376.20,
Jcr4S27393.10, Jcr4S27412.20, Jcr4S27431.10, Jcr4S27442.10, Jcr4S27470.10, Jcr4S27500.10, Jcr4S27537.10, Jcr4S27538.10, Jcr4S27538.20, Jcr4S27539.20, Jcr4S27548.10, Jcr4S27549.10, Jcr4S27550.10, Jcr4S27551.20, Jcr4S27557.10, Jcr4S27569.10, Jcr4S27571.30, Jcr4S27610.10, Jcr4S27611.10, Jcr4S27636.10, Jcr4S27636.20, Jcr4S27698.10, Jcr4S27704.10, Jcr4S27709.10, Jcr4S27724.10,
Jcr4S27728.10, Jcr4S27730.10, Jcr4S27748.10, Jcr4S27754.10, Jcr4S27783.10, Jcr4S27783.20, Jcr4S27798.10, Jcr4S27805.10, Jcr4S27815.10, Jcr4S27827.10, Jcr4S27832.10, Jcr4S27842.10, Jcr4S27846.10, Jcr4S27862.30, Jcr4S27862.50, Jcr4S27876.40, Jcr4S27885.10, Jcr4S27905.10, Jcr4S27906.10, Jcr4S27917.20, Jcr4S27925.20, Jcr4S27996.20, Jcr4S28015.20, Jcr4S28041.10, Jcr4S28063.10,
Jcr4S28079.20, Jcr4S28102.10, Jcr4S28109.10, Jcr4S28127.20, Jcr4S28144.10, Jcr4S28157.10, Jcr4S28166.10, Jcr4S28168.10, Jcr4S28210.10, Jcr4S28216.10, Jcr4S28222.10, Jcr4S28229.10, Jcr4S28231.10, Jcr4S28232.20, Jcr4S28236.10, Jcr4S28241.10, Jcr4S28251.10, Jcr4S28262.20, Jcr4S28263.10, Jcr4S28268.10, Jcr4S28275.10, Jcr4S28276.10, Jcr4S28278.20, Jcr4S28280.10, Jcr4S28283.20,
Jcr4S28298.10, Jcr4S28298.20, Jcr4S28312.30, Jcr4S28314.20, Jcr4S28332.20, Jcr4S28333.10, Jcr4S28341.40, Jcr4S28345.10, Jcr4S28352.20, Jcr4S28359.20, Jcr4S28359.40, Jcr4S28363.40, Jcr4S28385.10, Jcr4S28389.10, Jcr4S28390.10, Jcr4S28395.30, Jcr4S28422.10, Jcr4S28422.40, Jcr4S28435.10, Jcr4S28444.10, Jcr4S28450.10, Jcr4S28454.10, Jcr4S28469.10, Jcr4S28493.10, Jcr4S28521.10,
Jcr4S28522.10, Jcr4S28536.10, Jcr4S28563.10, Jcr4S28564.20, Jcr4S28570.10, Jcr4S28596.10, Jcr4S28625.10, Jcr4S28639.10, Jcr4S28652.20, Jcr4S28652.30, Jcr4S28654.10, Jcr4S28665.20, Jcr4S28665.30, Jcr4U28705.10, Jcr4U28718.10, Jcr4U28741.10, Jcr4U28752.10, Jcr4U28769.10, Jcr4U28791.10, Jcr4U28814.10, Jcr4U28828.10, Jcr4U28830.10, Jcr4U28836.10, Jcr4U28849.10, Jcr4U28858.10,
Jcr4U28862.10, Jcr4U28867.20, Jcr4U28880.20, Jcr4U28884.10, Jcr4U28893.10, Jcr4U28893.20, Jcr4U28902.10, Jcr4U28915.10, Jcr4U28931.30, Jcr4U28932.20, Jcr4U28937.10, Jcr4U28938.10, Jcr4U28941.10, Jcr4U28951.10, Jcr4U28952.10, Jcr4U28955.20, Jcr4U28959.10, Jcr4U28974.30, Jcr4U28980.30, Jcr4U29000.20, Jcr4U29002.30, Jcr4U29015.20, Jcr4U29015.30, Jcr4U29020.10, Jcr4U29023.20,
Jcr4U29024.10, Jcr4U29029.20, Jcr4U29038.40, Jcr4U29044.10, Jcr4U29046.10, Jcr4U29046.40, Jcr4U29063.10, Jcr4U29080.10, Jcr4U29094.10, Jcr4U29099.10, Jcr4U29106.20, Jcr4U29118.10, Jcr4U29119.30, Jcr4U29132.20, Jcr4U29152.10, Jcr4U29169.10, Jcr4U29184.10, Jcr4U29190.30, Jcr4U29194.20, Jcr4U29194.30, Jcr4U29195.20, Jcr4U29195.30, Jcr4U29202.10, Jcr4U29210.10, Jcr4U29213.20,
Jcr4U29221.20, Jcr4U29226.30, Jcr4U29232.10, Jcr4U29243.10, Jcr4U29249.10, Jcr4U29265.10, Jcr4U29273.10, Jcr4U29273.20, Jcr4U29275.10, Jcr4U29303.10, Jcr4U29311.10, Jcr4U29313.10, Jcr4U29314.10, Jcr4U29320.20, Jcr4U29322.10, Jcr4U29335.10, Jcr4U29344.10, Jcr4U29345.10, Jcr4U29347.10, Jcr4U29347.20, Jcr4U29348.10, Jcr4U29353.30, Jcr4U29371.10, Jcr4U29380.20, Jcr4U29391.20,
Jcr4U29394.10, Jcr4U29394.30, Jcr4U29395.20, Jcr4U29405.10, Jcr4U29413.10, Jcr4U29418.20, Jcr4U29419.10, Jcr4U29423.20, Jcr4U29424.10, Jcr4U29430.10, Jcr4U29433.30, Jcr4U29439.10, Jcr4U29439.20, Jcr4U29439.30, Jcr4U29442.20, Jcr4U29443.10, Jcr4U29443.20, Jcr4U29443.30, Jcr4U29448.30, Jcr4U29489.20, Jcr4U29495.10, Jcr4U29506.10, Jcr4U29550.10, Jcr4U29613.10, Jcr4U29617.10,
Jcr4U29620.20, Jcr4U29664.10, Jcr4U29686.10, Jcr4U29697.10, Jcr4U29698.20, Jcr4U29702.10, Jcr4U29709.10, Jcr4U29713.20, Jcr4U29722.20, Jcr4U29723.10, Jcr4U29789.10, Jcr4U29797.10, Jcr4U29829.10, Jcr4U29858.10, Jcr4U29867.10, Jcr4U29878.10, Jcr4U29880.20, Jcr4U29883.20, Jcr4U29888.10, Jcr4U29891.20, Jcr4U29894.20, Jcr4U29900.10, Jcr4U29901.10, Jcr4U29904.10, Jcr4U29913.10,
Jcr4U29914.10, Jcr4U29916.20, Jcr4U29921.20, Jcr4U29921.30, Jcr4U29923.10, Jcr4U29933.20, Jcr4U29971.10, Jcr4U30024.10, Jcr4U30060.10, Jcr4U30074.10, Jcr4U30086.10, Jcr4U30087.10, Jcr4U30089.10, Jcr4U30136.10, Jcr4U30143.10, Jcr4U30147.10, Jcr4U30162.10, Jcr4U30207.10, Jcr4U30226.10, Jcr4U30253.10, Jcr4U30254.10, Jcr4U30291.10, Jcr4U30330.10, Jcr4U30491.10, Jcr4U30492.10,
Jcr4U30507.30, Jcr4U30510.10, Jcr4U30517.10, Jcr4U30518.10, Jcr4U30521.10, Jcr4U30534.10, Jcr4U30542.10, Jcr4U30573.10, Jcr4U30575.10, Jcr4U30584.10, Jcr4U30589.10, Jcr4U30601.10, Jcr4U30615.10, Jcr4U30642.10, Jcr4U30647.10, Jcr4U30653.10, Jcr4U30680.10, Jcr4U30696.10, Jcr4U30700.10, Jcr4U30758.10, Jcr4U30759.10, Jcr4U30765.10, Jcr4U30767.20, Jcr4U30772.20, Jcr4U30773.10,
Jcr4U30797.10, Jcr4U30799.10, Jcr4U30800.10, Jcr4U30809.20, Jcr4U30818.10, Jcr4U30830.10, Jcr4U30838.20, Jcr4U30842.10, Jcr4U30856.10, Jcr4U30877.10, Jcr4U30893.10, Jcr4U30897.10, Jcr4U30916.20, Jcr4U30923.10, Jcr4U30932.10, Jcr4U30940.10, Jcr4U30961.20, Jcr4U30965.20, Jcr4U30967.10, Jcr4U30974.10, Jcr4U30979.10, Jcr4U30981.10, Jcr4U30984.20, Jcr4U30993.20, Jcr4U30996.10,
Jcr4U31000.10, Jcr4U31002.20, Jcr4U31005.20, Jcr4U31011.40, Jcr4U31016.10, Jcr4U31024.10, Jcr4U31025.20, Jcr4U31028.20, Jcr4U31033.20, Jcr4U31035.10, Jcr4U31036.20, Jcr4U31037.10, Jcr4U31040.10, Jcr4U31040.20, Jcr4U31041.10, Jcr4U31042.10, Jcr4U31042.20, Jcr4U31044.10, Jcr4U31045.10, Jcr4U31046.10, Jcr4U31048.10, Jcr4U31050.30, Jcr4U31059.10, Jcr4U31060.10, Jcr4U31062.20,
Jcr4U31068.10, Jcr4U31068.20, Jcr4U31071.30, Jcr4U31081.30, Jcr4U31083.20, Jcr4U31089.10, Jcr4U31089.20, Jcr4U31107.30, Jcr4U31117.10, Jcr4U31121.10, Jcr4U31127.20, Jcr4U31130.10, Jcr4U31130.20, Jcr4U31138.20, Jcr4U31145.10, Jcr4U31148.10, Jcr4U31164.20, Jcr4U31166.20, Jcr4U31178.10, Jcr4U31181.20, Jcr4U31186.20, Jcr4U31197.10, Jcr4U31197.20, Jcr4U31198.20, Jcr4U31199.20,
Jcr4U31209.10, Jcr4U31210.20, Jcr4U31212.10, Jcr4U31226.10, Jcr4U31228.20, Jcr4U31229.20, Jcr4U31252.20, Jcr4U31255.10, Jcr4U31259.10, Jcr4U31267.10, Jcr4U31267.20, Jcr4U31271.20, Jcr4U31278.10, Jcr4U31284.10, Jcr4U31301.20, Jcr4U31308.10, Jcr4U31314.10, Jcr4U31319.20, Jcr4U31326.10, Jcr4U31334.10, Jcr4U31342.10, Jcr4U31352.20, Jcr4U31363.10, Jcr4U31370.20, Jcr4U31370.30,
Jcr4U31380.10, Jcr4U31401.10, Jcr4U31424.10, Jcr4U31460.10, Jcr4U31461.10, Jcr4U31474.10, Jcr4U31488.20, Jcr4U31494.10, Jcr4U31501.10, Jcr4U31523.10, Jcr4U31526.10, Jcr4U31541.10, Jcr4U31545.10, Jcr4U31569.10, Jcr4U31589.10, Jcr4U31597.10, Jcr4U31623.20, Jcr4U31638.10, Jcr4U31639.10, Jcr4U31642.10, Jcr4U31653.10, Jcr4U31655.20, Jcr4U31678.10, Jcr4U31683.10, Jcr4U31691.10,
Jcr4U31715.10, Jcr4U31725.10, Jcr4U31730.10, Jcr4U31733.10, Jcr4U31772.10, Jcr4U31777.10, Jcr4U31847.10, Jcr4U31851.20, Jcr4U31891.20, Jcr4U31896.10, Jcr4U31944.10, Jcr4U31951.10, Jcr4U31966.10, Jcr4U31988.20, Jcr4U32045.10, Jcr4U32064.10, Jcr4U32070.10, Jcr4U32071.10, Jcr4U32128.20, Jcr4U32151.10, Jcr4U32171.10, Jcr4U32206.10, Jcr4U32207.10, Jcr4U32241.10, Jcr4U32245.10,
Jcr4U32248.10, Jcr4U32258.10, Jcr4U32287.10, Jcr4U32324.10, Jcr4U32351.10, Jcr4U32356.10, Jcr4U32361.10, Jcr4U32395.10, Jcr4U32419.10, Jcr4U32440.10, Jcr4U32442.10, Jcr4U32478.10, Jcr4U32506.10, Jcr4U32520.10, Jcr4U32522.10, Jcr4U32623.10, Jcr4U32627.10, Jcr4U32646.10, Jcr4U32664.10, Jcr4U32665.10, Jcr4U32676.10, Jcr4U32690.10, Jcr4U32699.10, Jcr4U32727.10, Jcr4U32756.10,
Jcr4U32884.10, Jcr4U32913.10, Jcr4U32940.10, Jcr4U32964.10, Jcr4U33026.10, Jcr4U33044.10, Jcr4U33047.10, Jcr4U33047.20, Jcr4U33048.10, Jcr4U33064.10, Jcr4U33091.10, Jcr4U33145.10, Jcr4U33166.10, Jcr4U33228.10, Jcr4U33247.10, Jcr4U33253.10, Jcr4U33257.10, Jcr4U33257.20, Jcr4U33302.10, Jcr4U33308.10, Jcr4U33318.20, Jcr4U33320.10, Jcr4U33332.10, Jcr4U33344.20, Jcr4U33364.10,
Jcr4U33382.10, Jcr4U33395.20, Jcr4U33413.10, Jcr4U33413.20, Jcr4U33420.10, Jcr4U33421.10, Jcr4U33428.10, Jcr4U33447.10, Jcr4U33449.10, Jcr4U33478.10, Jcr4U33481.10, Jcr4U33487.10, Jcr4U33492.10, Jcr4U33510.10, Jcr4U33520.10, Jcr4U33530.10, Jcr4U33558.10, Jcr4U33574.10, Jcr4U33586.10, Jcr4U33603.10, Jcr4U33659.10, Jcr4U33751.10, Jcr4U33782.10, Jcr4U33831.10, Jcr4U33897.10,
Jcr4U33967.10, Jcr4U34008.10, Jcr4U34089.10, Jcr4U34092.10, Jcr4U34142.10, Jcr4U34232.10, Jcr4U34246.10, Jcr4U34292.10, Jcr4U34294.10, Jcr4U34299.10, Jcr4U34300.10, Jcr4U34309.10, Jcr4U34311.10, Jcr4U34312.10, Jcr4U34318.10, Jcr4U34321.10, Jcr4U34322.10, Jcr4U34325.10, Jcr4U34344.10, Jcr4U34345.10, Jcr4U34359.10, Jcr4U34361.10, Jcr4U34362.10, Jcr4U34363.10, Jcr4U34365.10,
Jcr4U34367.10, Jcr4U34369.10, Jcr4U34372.10, Jcr4U34382.10, Jcr4U34383.10, Jcr4U34404.10, Jcr4U34414.10, Jcr4U34420.10, Jcr4U34432.10, Jcr4U34437.10, Jcr4U34445.10, Jcr4U34449.10, Jcr4U34455.10, Jcr4U34485.10, Jcr4U34488.10, Jcr4U34502.10, Jcr4U34518.10, Jcr4U34521.10, Jcr4U34524.10, Jcr4U34530.10, Jcr4U34537.10, Jcr4U34543.10, Jcr4U34546.10, Jcr4U34567.10, Jcr4U34570.10,
Jcr4U34577.10, Jcr4U34579.10, Jcr4U34588.10, Jcr4U34595.10, Jcr4U34600.10, Jcr4U34605.10, Jcr4U34606.10, Jcr4U34610.10, Jcr4U34613.10, Jcr4U34649.10, Jcr4U34659.10, Jcr4U34662.10, Jcr4U34724.10, Jcr4U34735.10, Jcr4U34778.10, Jcr4U34815.10, Jcr4U34818.10, Jcr4U34839.10, Jcr4U34847.10, Jcr4U34854.10, Jcr4U34858.10, Jcr4U34860.10, Jcr4U34867.10, Jcr4U34933.10, Jcr4U34961.10,
Jcr4U34965.10, Jcr4U34970.10, Jcr4U35011.10, Jcr4U35015.10, Jcr4U35039.10, Jcr4U35087.10, Jcr4U35119.10, Jcr4U35215.10, Jcr4U35274.10, Jcr4U35315.10, Jcr4U35339.10, Jcr4U35450.10, Jcr4U35460.10, Jcr4U35513.10, Jcr4U35549.10, Jcr4U35562.10, Jcr4U35580.10, Jcr4U35582.10, Jcr4U35603.10, Jcr4U35629.10, Jcr4U35631.10, Jcr4U35633.10, Jcr4U35656.10, Jcr4U35719.10, Jcr4U35730.10,
Jcr4U35777.10, Jcr4U35819.10, Jcr4U35820.20, Jcr4U35834.10, Jcr4U35922.10, Jcr4U35968.10, Jcr4U36145.10, Jcr4U36161.10, Jcr4U36241.10, Jcr4U36280.10, Jcr4U36310.10, Jcr4U36330.10, Jcr4U36344.10, Jcr4U36348.10, Jcr4U36361.10, Jcr4U36391.10, Jcr4U36499.10, Jcr4U36501.10, Jcr4U36542.10, Jcr4U36621.10, Jcr4U36629.10, Jcr4U36730.10, Jcr4U36834.10, Jcr4U36868.10, Jcr4U36904.10,
Jcr4U37022.30, Jcr4U37059.10, Jcr4U37083.10, Jcr4U37205.10, Jcr4U37240.10, Jcr4U37290.10, Jcr4U37324.10, Jcr4U37401.20, Jcr4U37406.10, Jcr4U37470.10, Jcr4U37619.10, Jcr4U37620.10, Jcr4U37666.30, Jcr4U37718.10, Jcr4U37748.10, Jcr4U37780.10, Jcr4U37800.10, Jcr4U37802.10, Jcr4U37821.10, Jcr4U37828.10, Jcr4U37834.10, Jcr4U37855.10, Jcr4U37895.10, Jcr4U37958.10, Jcr4U38003.10,
Jcr4U38027.10, Jcr4U38046.10, Jcr4U38162.10, Jcr4U38189.10, Jcr4U38190.10, Jcr4U38313.10, Jcr4U38322.10, Jcr4U38327.10, Jcr4U38334.10, Jcr4U38379.10, Jcr4U38475.10, Jcr4U38482.10, Jcr4U38511.10, Jcr4U38558.10, Jcr4U38568.10, Jcr4U38620.10, Jcr4U38630.10, Jcr4U38694.10, Jcr4U38702.10, Jcr4U38716.10, Jcr4U38772.10, Jcr4U38845.10, Jcr4U38991.10, Jcr4U39004.10, Jcr4U39069.10,
Jcr4U39078.10, Jcr4U39087.10, Jcr4U39127.10, Jcr4U39146.10, Jcr4U39168.10
